Necroptosis - Passer montanus (Eurasian tree sparrow)
KEGG pathway pmoa04217
Organism: Passer montanus (Eurasian tree sparrow) (Eukaryotes > Animals > Birds > Passeriformes)
Genes are placed on KEGG's reference pathway by orthology. The organism may not use every step.
Class: Cellular Processes > Cell growth and death

Necroptosis is a programmed form of necrosis. It can be initiated by different stimuli, such as tumor necrosis factor (TNF), TNF-related apoptosis-inducing ligand (TRAIL), Fas ligand (FasL), interferon (IFN), LPS, viral DNA or RNA, DNA-damage agent and requires the kinase activity of receptor-interacting protein 1 (RIPK1) and RIPK3. Its execution involves ROS generation, calcium overload, the opening of the mitochondrial permeability transition pore, mitochondrial fission, inflammatory response and chromatinolysis. Necroptosis participates in many pathogenesis of diseases, including neurological diseases, retinal disorders, acute kidney injury, inflammatory diseases and microbial infections.

[Interactions and regulation (reference wiring, genes placed by orthology)]
* CYBB activates CAMK2A group (CAMK2A, CAMK2D, CAMK2B, CAMK2G).
* CAMK2A group indirectly activates the complex of SLC25A4/SLC25A5/SLC25A6 + VDAC1/VDAC2/VDAC3 + PPID.
* TNFSF10 activates 120497161 [TNFRSF10A_B]/120511372 [TNFRSF10A_B].
* 120497161 [TNFRSF10A_B]/120511372 [TNFRSF10A_B] activates RIPK1.
* TNFRSF1A activates TRADD.
* TRADD binds TRAF2/TRAF5 and RIPK1.
* TRAF2/TRAF5 binds the complex of XIAP/120506584 [BIRC2_3] + 120508291 [RBCK1].
* The complex of XIAP/120506584 [BIRC2_3] + 120508291 [RBCK1] inhibits RIPK1 by ubiquitination.
* 120508291 [RBCK1] binds XIAP/120506584 [BIRC2_3] and SPATA2/120497794 [SPATA2].
* SPATA2/120497794 [SPATA2] activates CYLD/120504497 [CYLD].
* CYLD/120504497 [CYLD] activates RIPK1.
* FADD binds 120497940 [CASP8]/120498528 [CASP8].
* 120497940 [CASP8]/120498528 [CASP8] inhibits CYLD/120504497 [CYLD] and RIPK1.
* CFLAR inhibits 120497940 [CASP8]/120498528 [CASP8].
* The complex of VDAC1/VDAC2/VDAC3 + PPID binds SLC25A4/SLC25A5/SLC25A6.
* FASLG activates FAS.
* IFNG/120506850 [IFNA]/120512099 [IFNA] activates IFNAR1 group (IFNAR1, IFNAR2, IFNGR1, IFNGR2).
* IFNAR1 group activates JAK1 group (JAK1, JAK2, JAK3, TYK2).
* JAK1 group activates STAT1 group (STAT1, STAT3, STAT4, STAT6, 120507567 [STAT2], 120513580 [STAT2], 120496657 [STAT5B]).
* STAT1 group induces expression of EIF2AK2 and RIPK1.
* RIPK1 indirectly inhibits SLC25A4/SLC25A5/SLC25A6.
* EIF2AK2 activates RIPK1.
* USP21 activates RIPK1.
* SQSTM1 activates RIPK1.
* HSP90AB1/HSP90AA1 activates RIPK1.
* Calcium cation activates PLA2G4F group (PLA2G4F, PLA2G4A, 120500252 [PLA2G4], 120500283 [PLA2G4], 120500284 [PLA2G4], 120500285 [PLA2G4], 120500349 [PLA2G4], 120500350 [PLA2G4], 120500351 [PLA2G4], 120500369 [PLA2G4]) and CAPN11/CAPN1/CAPN2.
* MAPK9/MAPK8/MAPK10 indirectly inhibits FTH1/120510410 [FTH1].
* PARP1 activates Calcium cation.
* CAPN11/CAPN1/CAPN2 activates BID.
* BID activates BAX.
* BAX activates AIFM1.
* TLR3 activates TICAM1.
* BCL2 inhibits BAX.
* HSP90AB1/HSP90AA1 activates MLKL.
* MLKL activates PGAM5.
* PGAM5 activates DNM1L by dephosphorylation.
* 120496103 [H2A] group (120496103 [H2A], 120498335 [H2A], 120498336 [H2A], 120498482 [H2A], 120499823 [H2A], 120502699 [H2A], 120504745 [H2A], 120505059 [H2A], 120505241 [H2A], 120507547 [H2A], 120507548 [H2A], 120508465 [H2A], 120514148 [H2A]) binds the complex of AIFM1 + PPIA.
* CHMP2A group (CHMP2A, CHMP2B, CHMP3, CHMP4B, CHMP4C, CHMP6, VPS4A, VPS4B, CHMP1A, CHMP1B, CHMP5, CHMP7) binds MLKL.
* MLKL activates TRPM7.

[Genes]
* TNFRSF1A (120506348): tumor necrosis factor receptor superfamily member 1A [K03158]
* TRADD (120508029): tumor necrosis factor receptor type 1-associated DEATH domain protein [K03171]
* TRAF2 (120507355): TNF receptor-associated factor 2 isoform X1 [K03173; EC 2.3.2.27]
* TRAF5 (120496897): TNF receptor-associated factor 5 isoform X1 [K09849]
* RIPK1 (120497257): receptor-interacting serine/threonine-protein kinase 1 isoform X1 [K02861; EC 2.7.11.1]
* 120506584: inhibitor of apoptosis protein-like [K16060]
* XIAP (120506206): E3 ubiquitin-protein ligase XIAP isoform X1 [K04725; EC 2.3.2.27]
* 120508291: ranBP-type and C3HC4-type zinc finger-containing protein 1-like [K10630; EC 2.3.2.31]
* 120497794: uncharacterized protein LOC120497794 [K17595]
* SPATA2 (120507041): spermatogenesis-associated protein 2 isoform X1 [K17595]
* 120504497: ubiquitin carboxyl-terminal hydrolase CYLD-like [K08601; EC 3.4.19.12]
* CYLD (120507971): ubiquitin carboxyl-terminal hydrolase CYLD isoform X1 [K08601; EC 3.4.19.12]
* FADD (120509904): FAS-associated death domain protein [K02373]
* 120497940: caspase-8-like isoform X1 [K04398; EC 3.4.22.61]
* 120498528: caspase-8-like [K04398; EC 3.4.22.61]
* CFLAR (120497040): CASP8 and FADD-like apoptosis regulator [K04724]
* CYBB (120511868): cytochrome b-245 heavy chain [K21421; EC 1.-.-.-]
* CAMK2A (120498441): calcium/calmodulin-dependent protein kinase type II subunit alpha isoform X1 [K04515; EC 2.7.11.17]
* CAMK2D (120502800): calcium/calmodulin-dependent protein kinase type II subunit delta isoform X1 [K04515; EC 2.7.11.17]
* CAMK2B (120505381): calcium/calmodulin-dependent protein kinase type II subunit beta isoform X1 [K04515; EC 2.7.11.17]
* CAMK2G (120510919): calcium/calmodulin-dependent protein kinase type II subunit gamma isoform X1 [K04515; EC 2.7.11.17]
* SLC25A4 (120497980): ADP/ATP translocase 1 [K05863]
* SLC25A5 (120506109): ADP/ATP translocase 2 [K05863]
* SLC25A6 (120510187): ADP/ATP translocase 3 [K05863]
* PPID (120497877): peptidyl-prolyl cis-trans isomerase [K05864; EC 5.2.1.8]
* [EC:5.2.1.8]
* VDAC1 (120498443): voltage-dependent anion-selective channel protein 1 [K05862]
* VDAC2 (120510925): voltage-dependent anion-selective channel protein 2 [K15040]
* VDAC3 (120504907): voltage-dependent anion-selective channel protein 3 isoform X1 [K15041]
* GLUD1 (120507299): glutamate dehydrogenase 1, mitochondrial [K00261; EC 1.4.1.3]
* 120507514: glutamine synthetase isoform X1 [K01915; EC 6.3.1.2]
* GLUL (120512244): glutamine synthetase isoform X1 [K01915; EC 6.3.1.2]
* PYGL (120497052): glycogen phosphorylase, liver form isoform X1 [K00688; EC 2.4.1.1]
* PYGB (120500909): glycogen phosphorylase, brain form [K00688; EC 2.4.1.1]
* 120510634: LOW QUALITY PROTEIN: glycogen phosphorylase, liver form-like [K00688; EC 2.4.1.1]
* MAPK9 (120498451): mitogen-activated protein kinase 9 isoform X1 [K04440; EC 2.7.11.24]
* MAPK8 (120502221): mitogen-activated protein kinase 8 isoform X1 [K04440; EC 2.7.11.24]
* MAPK10 (120502789): mitogen-activated protein kinase 10 isoform X1 [K04440; EC 2.7.11.24]
* FTH1 (120499566): ferritin heavy chain [K00522; EC 1.16.3.1]
* 120510410: ferritin, higher subunit-like [K00522; EC 1.16.3.1]
* 120500252: cytosolic phospholipase A2 beta-like isoform X1 [K16342; EC 3.1.1.4]
* 120500283: cytosolic phospholipase A2 epsilon-like [K16342; EC 3.1.1.4]
* 120500284: cytosolic phospholipase A2 epsilon-like [K16342; EC 3.1.1.4]
* 120500285: cytosolic phospholipase A2 epsilon-like [K16342; EC 3.1.1.4]
* 120500349: cytosolic phospholipase A2 epsilon-like [K16342; EC 3.1.1.4]
* 120500350: cytosolic phospholipase A2 epsilon-like [K16342; EC 3.1.1.4]
* 120500351: cytosolic phospholipase A2 epsilon-like [K16342; EC 3.1.1.4]
* 120500369: cytosolic phospholipase A2 epsilon-like [K16342; EC 3.1.1.4]
* PLA2G4F (120500494): cytosolic phospholipase A2 zeta isoform X1 [K16342; EC 3.1.1.4]
* PLA2G4A (120510490): cytosolic phospholipase A2 [K16342; EC 3.1.1.4]
* CAPN11 (120496887): calpain-11 [K01367; EC 3.4.22.52]
* CAPN1 (120504486): calpain-1 catalytic subunit [K01367; EC 3.4.22.52]
* CAPN2 (120505963): calpain-2 catalytic subunit [K03853; EC 3.4.22.53]
* SMPD1 (120499992): sphingomyelin phosphodiesterase [K12350; EC 3.1.4.12]
* MLKL (120508118): mixed lineage kinase domain-like protein [K08849; EC 2.7.11.1]
* PGAM5 (120509566): LOW QUALITY PROTEIN: serine/threonine-protein phosphatase PGAM5, mitochondrial [K15637; EC 3.1.3.16]
* DNM1L (120501523): dynamin-1-like protein [K17065; EC 3.6.5.5]
* IL1B (120505484): interleukin-1 beta isoform X1 [K04519]
* CHMP2A (120505374): charged multivesicular body protein 2a [K12191]
* CHMP2B (120504071): charged multivesicular body protein 2b [K12192]
* CHMP3 (120509409): charged multivesicular body protein 3 [K12193]
* CHMP4B (120511300): charged multivesicular body protein 4b [K12194]
* CHMP4C (120499339): charged multivesicular body protein 4c [K24782]
* CHMP6 (120505387): charged multivesicular body protein 6 isoform X1 [K12195]
* VPS4A (120496237): vacuolar protein sorting-associated protein 4A [K12196]
* VPS4B (120508341): vacuolar protein sorting-associated protein 4B [K12196]
* CHMP1A (120496268): charged multivesicular body protein 1a isoform X1 [K12197]
* CHMP1B (120508716): charged multivesicular body protein 1b [K12197]
* CHMP5 (120502953): charged multivesicular body protein 5 [K12198]
* CHMP7 (120497163): charged multivesicular body protein 7 isoform X1 [K15053]
* TRPM7 (120508871): transient receptor potential cation channel subfamily M member 7 isoform X1 [K04982; EC 2.7.11.1]
* HMGB1 (120506608): high mobility group protein B1 [K10802]
* TNFSF10 (120504333): tumor necrosis factor ligand superfamily member 10 [K04721]
* 120497161: tumor necrosis factor receptor superfamily member 10B-like isoform X1 [K04722]
* 120511372: tumor necrosis factor receptor superfamily member 23-like isoform X1 [K04722]
* FASLG (120512233): tumor necrosis factor ligand superfamily member 6 [K04389]
* FAS (120502034): tumor necrosis factor receptor superfamily member 6 [K04390]
* 120506850: interferon-like [K05414]
* 120512099: interferon kappa-like [K05414]
* IFNG (120499851): interferon gamma [K04687]
* IFNAR1 (120503411): interferon alpha/beta receptor 1 [K05130]
* IFNAR2 (120499979): interferon alpha/beta receptor 2 isoform X1 [K05131]
* IFNGR1 (120501163): interferon gamma receptor 1 [K05132]
* IFNGR2 (120503406): interferon gamma receptor 2 isoform X1 [K05133]
* JAK1 (120503356): tyrosine-protein kinase JAK1 [K11217; EC 2.7.10.2]
* JAK2 (120511959): tyrosine-protein kinase JAK2 [K04447; EC 2.7.10.2]
* JAK3 (120513789): tyrosine-protein kinase JAK3 isoform X1 [K11218; EC 2.7.10.2]
* TYK2 (120503682): non-receptor tyrosine-protein kinase TYK2 isoform X1 [K11219; EC 2.7.10.2]
* STAT1 (120511477): signal transducer and activator of transcription 1-alpha/beta [K11220]
* 120507567: signal transducer and activator of transcription 2-like [K11221]
* 120513580: uncharacterized protein LOC120513580 [K11221]
* STAT3 (120496658): signal transducer and activator of transcription 3 isoform X1 [K04692]
* STAT4 (120511478): signal transducer and activator of transcription 4 [K11222]
* 120496657: signal transducer and activator of transcription 5B isoform X1 [K11224]
* STAT6 (120499443): signal transducer and activator of transcription 6 [K11225]
* EIF2AK2 (120506926): interferon-induced, double-stranded RNA-activated protein kinase isoform X1 [K16195; EC 2.7.11.1]
* TLR4 (120507511): toll-like receptor 4 [K10160]
* TICAM1 (120513937): TIR domain-containing adapter molecule 1 [K05842]
* TLR3 (120498036): toll-like receptor 3 [K05401]
* USP21 (120506566): ubiquitin carboxyl-terminal hydrolase 21 [K21634; EC 3.4.19.12]
* SQSTM1 (120498536): sequestosome-1 isoform X1 [K14381]
* HSP90AB1 (120496886): heat shock protein HSP 90-beta [K04079]
* HSP90AA1 (120503699): heat shock protein HSP 90-alpha [K04079]
* TNFAIP3 (120501443): tumor necrosis factor alpha-induced protein 3 [K11859; EC 3.4.19.12]
* PARP1 (120506017): poly [ADP-ribose] polymerase 1 [K24070; EC 2.4.2.30]
* BID (120501535): BH3-interacting domain death agonist isoform X1 [K04726]
* BAX (120510409): apoptosis regulator BAX [K02159]
* AIFM1 (120512592): apoptosis-inducing factor 1, mitochondrial [K04727; EC 1.-.-.-]
* 120496103: core histone macro-H2A.2 [K11251]
* 120498335: histone H2A-IV isoform X1 [K11251]
* 120498336: histone H2A type 2-C-like [K11251]
* 120498482: core histone macro-H2A.1 isoform X1 [K11251]
* 120499823: histone H2A [K11251]
* 120502699: histone H2A.Z isoform X1 [K11251]
* 120504745: histone H2A-beta, sperm-like [K11251]
* 120505059: histone H2A.V-like [K11251]
* 120505241: histone H2A type 2-B [K11251]
* 120507547: histone H2A type 2-C-like [K11251]
* 120507548: histone H2A type 2-C [K11251]
* 120508465: histone H2A [K11251]
* 120514148: histone H2A type 2-B [K11251]
* PPIA (120505441): peptidyl-prolyl cis-trans isomerase [K03767; EC 5.2.1.8]
* BCL2 (120508336): apoptosis regulator Bcl-2 [K02161]
